Organism: Saccharopolyspora erythraea NRRL 2338. Proteins placed by automatic annotation (unreviewed entries).

Sub-pathway: 1,4-dihydroxy-2-naphthoate from chorismate
Step 4 of 7: o-succinylbenzoate synthase (EC 4.2.1.113). Genes: menC (SACE_0541, A4F763)
  (1R,6R)-6-hydroxy-2-succinyl-cyclohexa-2,4-diene-1-carboxylate = 2-succinylbenzoate + H2O [RHEA:10196]
Step 6 of 7: 1,4-dihydroxy-2-naphthoyl-CoA synthase (EC 4.1.3.36). Genes: menB (SACE_6914, A4FPV2)
  2-succinylbenzoyl-CoA + H(+) = 1,4-dihydroxy-2-naphthoyl-CoA + H2O [RHEA:26562]

Pathway: 1,4-dihydroxy-2-naphthoate biosynthesis (quinol/quinone metabolism) in Saccharopolyspora erythraea NRRL 2338.
